MapMan bin: RNA processing > pre-RNA splicing > spliceosome assembly and disassembly > Intron-Lariat Spliceosome (ILS) complex > component STIPL
Species: Oryza sativa Japonica Group
Database: MapMan bin assignment (MapMan store resource 541)
Identifier: 16.1.5.3.2
Parent bin: RNA processing > pre-RNA splicing > spliceosome assembly and disassembly > Intron-Lariat Spliceosome (ILS) complex

Genes assigned to this bin (3):
- LOC107275418 (uncharacterized LOC107275418)
- LOC4352794 (septin and tuftelin-interacting protein 1 homolog 1)
- LOC_Os01g41670
